Ribosome 30S subunit in Faecalibacterium prausnitzii A2165

Genome GCF_002734145.1 (Clostridia); 21 of 21 orthologous groups present.

- RpsA, Ribosomal protein S1 (COG0539): CG447_RS01700 (WP_005932778.1, 311 aa), CG447_RS06200 (WP_005929303.1, 636 aa)
- RpsB, Ribosomal protein S2 (COG0052): CG447_RS01490 (WP_035394088.1, 239 aa)
- RpsC, Ribosomal protein S3 (COG0092): CG447_RS10520 (WP_005934914.1, 234 aa)
- RpsD, Ribosomal protein S4 or related protein (COG0522): CG447_RS10625 (WP_005934893.1, 200 aa)
- RpsE, Ribosomal protein S5 (COG0098): CG447_RS10575 (WP_005934905.1, 166 aa)
- RpsF, Ribosomal protein S6 (COG0360): CG447_RS00585 (WP_005933510.1, 94 aa)
- RpsG, Ribosomal protein S7 (COG0049): CG447_RS13940 (WP_005930552.1, 156 aa)
- RpsH, Ribosomal protein S8 (COG0096): CG447_RS10560 (WP_005934908.1, 132 aa)
- RpsI, Ribosomal protein S9 (COG0103): CG447_RS07310 (WP_005929995.1, 132 aa)
- RpsJ, Ribosomal protein S10 (COG0051): CG447_RS10485 (WP_005934923.1, 103 aa)
- RpsK, Ribosomal protein S11 (COG0100): CG447_RS10620 (WP_005934894.1, 136 aa)
- RpsL, Ribosomal protein S12 (COG0048): CG447_RS13935 (WP_005930554.1, 142 aa)
- RpsM, Ribosomal protein S13 (COG0099): CG447_RS10615 (WP_005937976.1, 123 aa)
- RpsN, Ribosomal protein S14 (COG0199): CG447_RS10555 (WP_005921866.1, 61 aa)
- RpsO, Ribosomal protein S15P/S13E (COG0184): CG447_RS04440 (WP_005933138.1, 84 aa)
- RpsP, Ribosomal protein S16 (COG0228): CG447_RS12060 (WP_035394752.1, 80 aa)
- RpsQ, Ribosomal protein S17 (COG0186): CG447_RS10535 (WP_005921877.1, 85 aa)
- RpsR, Ribosomal protein S18 (COG0238): CG447_RS00575 (WP_050762800.1, 85 aa)
- RpsS, Ribosomal protein S19 (COG0185): CG447_RS10510 (WP_005934915.1, 88 aa)
- RpsT, Ribosomal protein S20 (COG0268): CG447_RS06845 (WP_005929709.1, 86 aa)
- RpsU, Ribosomal protein S21 (COG0828): CG447_RS05120 (WP_005928271.1, 58 aa)
